Sulfur metabolism - Marinilongibacter aquaticus
KEGG pathway maqa00920
Organism: Marinilongibacter aquaticus (Prokaryotes > Bacteria > Bacteroidota > Marinilongibacter)
Genes are placed on KEGG's reference pathway by orthology. The organism may not use every step.
Only part of this genome's gene assignments is listed here.
Class: Metabolism > Energy metabolism

[Reactions]
* Sulfate <=> Adenylyl sulfate. ATP + Sulfate <=> Diphosphate + Adenylyl sulfate (R00529, EC 2.7.7.4). Catalysed by sulfate adenylyltransferase subunit 2: cysD (LAG90_03560).
* Adenylyl sulfate => 3'-Phosphoadenylyl sulfate. ATP + Adenylyl sulfate <=> ADP + 3'-Phosphoadenylyl sulfate (R00509, EC 2.7.1.25). Catalysed by adenylylsulfate kinase: cysC (LAG90_14875).
* L-Serine => O-Acetyl-L-serine. L-Serine + Acetyl-CoA <=> O-Acetyl-L-serine + CoA (R00586, EC 2.3.1.30). Catalysed by serine O-acetyltransferase: LAG90_06990.
* O-Succinyl-L-homoserine + Hydrogen sulfide => Succinate + L-Homocysteine. O-Succinyl-L-homoserine + Hydrogen sulfide <=> L-Homocysteine + Succinate (R01288, EC 2.5.1.-). Catalysed by O-succinylhomoserine sulfhydrylase: LAG90_03905.
* Thiosulfate => Sulfite. Thiosulfate + Cyanide ion <=> Sulfite + Thiocyanate (R01931, EC 2.8.1.1). Catalysed by thiosulfate/3-mercaptopyruvate sulfurtransferase: LAG90_05945.
* L-Homoserine => O-Succinyl-L-homoserine. Succinyl-CoA + L-Homoserine <=> CoA + O-Succinyl-L-homoserine (R01777, EC 2.3.1.46). Catalysed by homoserine O-acetyltransferase/O-succinyltransferase: metX (LAG90_06635).
